Quinol oxidases (mitochondrial) in Solanum lycopersicum

Organism: Solanum lycopersicum. PlantSEED functional roles with their genes and reactions; genes were assigned by protein similarity to curated Arabidopsis enzymes.

Alternative oxidase, ubiquinol oxidase (EC 1.10.3.11)
  genes: LOC543892 (Solyc01g105220.2.1), Solyc08g075540.2.1, Solyc08g005550.2.1, Solyc08g075550.2.1
  O2 [inside] + 4 H+ [inside] + 2 Ubiquinol-8 [inside] => 2 H2O [inside] + 4 H+ [outside] + 2 Ubiquinone-8 [inside]

Class: Energy